EMBL GEMs Bacillus cihuensis FJAT 14515: Murein Recycling
Organism: Bacillus cihuensis FJAT 14515
12 reactions and 9 genes.
The model file names no subsystems; reactions are grouped by the subsystem or pathway that their identifiers have in BiGG, VMH, KEGG or MetaCyc, so a group may be only a fragment of its pathway.

reaction | equation | compartment | EC | gene rule | PMID
L-alanyl-gamma-L-glutamate peptidase | L-alanine-L-glutamate + H2O → L-Alanine + L-Glutamate | cytosol | 3.4.13.18 | WP_028389867.1 or WP_028391669.1 | -
Murein D,D-endopeptidase (murein5px4p) (periplasm) | H2O + Two disacharide linked murein units, pentapeptide crosslinked tetrapeptide (A2pm->D-ala) (middle of chain) → Two linked disacharide pentapeptide and tetrapeptide murein units (uncrosslinked, middle of chain) | periplasm | - | WP_028389865.1 | -
Murein D,D-endopeptidase (murein4px4px4p) (periplasm) | H2O + Three disacharide linked murein units (tetrapeptide crosslinked tetrapeptide (A2pm->D-ala) & tetrapeptide corsslinked tetrapeptide (A2pm->D-ala)) (middle of chain) → Three disacharide linked murein units (tetrapeptide crosslinked tetrapeptide (A2pm->D-ala), one uncrosslinked tetrapaptide) (middle of chain) | periplasm | - | WP_028389865.1 | -
Murein lytic transglycosylase (murein4px4p4p) (periplasm) | Three disacharide linked murein units (tetrapeptide crosslinked tetrapeptide (A2pm->D-ala), one uncrosslinked tetrapaptide) (middle of chain) → N-Acetyl-D-glucosamine(anhydrous)N-Acetylmuramyl-tetrapeptide + Two disacharide linked murein units, tetrapeptide corsslinked tetrapeptide (A2pm->D-ala) (middle of chain) | periplasm | - | WP_084552459.1 | -
N-Acetyl-D-glucosamine(anhydrous)N-Acetylmuramyl-tetrapeptide amidase (periplasm) | N-Acetyl-D-glucosamine(anhydrous)N-Acetylmuramyl-tetrapeptide + H2O → L-alanine-D-glutamate-meso-2,6-diaminoheptanedioate-D-alanine + N-Acetyl-D-glucosamine(anhydrous)N-Acetylmuramic acid | periplasm | - | WP_034300995.1 | -
Murein D,D-endopeptidase (murein4px4p) (periplasm) | H2O + Two disacharide linked murein units, tetrapeptide corsslinked tetrapeptide (A2pm->D-ala) (middle of chain) → Two linked disacharide tetrapeptide murein units (uncrosslinked, middle of chain) | periplasm | - | WP_028389865.1 | -
Murein lytic transglycosylase (murein4p4p) (periplasm) | Two linked disacharide tetrapeptide murein units (uncrosslinked, middle of chain) → 2 N-Acetyl-D-glucosamine(anhydrous)N-Acetylmuramyl-tetrapeptide | periplasm | - | WP_084552459.1 | -
Murein L,D-endopeptidase (murein3px3p) (periplasm) | H2O + Two disacharide linked murein units, tripeptide crosslinked tripeptide (A2pm->A2pm) (middle of chain) → Two linked disacharide tripeptide murein units (uncrosslinked, middle of chain) | periplasm | - | WP_028392243.1 or WP_028392804.1 or WP_028393805.1 or WP_034302452.1 | -
Murein lytic transglycosylase (murein3p3p) (periplasm) | Two linked disacharide tripeptide murein units (uncrosslinked, middle of chain) → 2 N-Acetyl-D-glucosamine(anhydrous)N-Acetylmuramyl-tripeptide | periplasm | - | WP_084552459.1 | -
N-Acetyl-D-glucosamine(anhydrous)N-Acetylmuramyl-tripeptide amidase (periplasm) | N-Acetyl-D-glucosamine(anhydrous)N-Acetylmuramyl-tripeptide + H2O → L-alanine-D-glutamate-meso-2,6-diaminoheptanedioate + N-Acetyl-D-glucosamine(anhydrous)N-Acetylmuramic acid | periplasm | - | WP_034300995.1 | -
Murein L,D-endopeptidase (murein5px3p) (periplasm) | H2O + Two disacharide linked murein units, pentapeptide corsslinked tripeptide (A2pm->A2pm) (middle of chain) → Two linked disacharide pentapeptide and tripeptide murein units (uncrosslinked, middle of chain) | periplasm | - | WP_028392243.1 or WP_028392804.1 or WP_028393805.1 or WP_034302452.1 | -
Murein lytic transglycosylase (murein4p3p) (periplasm) | Two linked disacharide tetrapeptide and tripeptide murein units (uncrosslinked, middle of chain) → N-Acetyl-D-glucosamine(anhydrous)N-Acetylmuramyl-tripeptide + N-Acetyl-D-glucosamine(anhydrous)N-Acetylmuramyl-tetrapeptide | periplasm | - | WP_084552459.1 | -

Genes: WP_034300995.1, WP_028389867.1, WP_028391669.1, WP_028389865.1, WP_028392243.1, WP_028392804.1, WP_028393805.1, WP_034302452.1, WP_084552459.1